Organism: Consotaella salsifontis. Proteins placed by automatic annotation (unreviewed entries).

Member: molybdopterin synthase (EC 2.8.1.12). Genes: SAMN05428963_102416 (A0A1T4N4E7)
  2 [molybdopterin-synthase sulfur-carrier protein]-C-terminal-Gly-aminoethanethioate + cyclic pyranopterin phosphate + H2O = molybdopterin + 2 [molybdopterin-synthase sulfur-carrier protein]-C-terminal Gly-Gly + 2 H(+) [RHEA:26333]
Member: molybdopterin adenylyltransferase (EC 2.7.7.75). Genes: SAMN05428963_11815 (A0A1T4T341)
  molybdopterin + ATP + H(+) = adenylyl-molybdopterin + diphosphate [RHEA:31331]
Member: molybdopterin molybdotransferase (EC 2.10.1.1). Genes: SAMN05428963_11660 (A0A1T4SZN2)
  adenylyl-molybdopterin + molybdate = Mo-molybdopterin + AMP + H(+) [RHEA:35047]
Member: GTP 3',8-cyclase (EC 4.1.99.22). Genes: moaA (SAMN05428963_101151, A0A1T4LBK4), moaA (SAMN05428963_103249, A0A1T4NY98)
  GTP + AH2 + S-adenosyl-L-methionine = (8S)-3',8-cyclo-7,8-dihydroguanosine 5'-triphosphate + 5'-deoxyadenosine + L-methionine + A + H(+) [RHEA:49576]
Member: cyclic pyranopterin monophosphate synthase (EC 4.6.1.17). Genes: moaC (SAMN05428963_11661, A0A1T4SZR3)
  (8S)-3',8-cyclo-7,8-dihydroguanosine 5'-triphosphate = cyclic pyranopterin phosphate + diphosphate [RHEA:49580]

Pathway: molybdopterin biosynthesis (cofactor biosynthesis) in Consotaella salsifontis.
